Protein modification > lipidation > glycophosphatidylinositol (GPI) anchor addition > GPI pre-assembly > mannosyltransferase-III (PIG-B)
Ceratophyllum demersum, MapMan bin assignment (PLAZA 5.0)

Identifier: 18.3.4.1.5
Parent bin: Protein modification > lipidation > glycophosphatidylinositol (GPI) anchor addition > GPI pre-assembly

Genes assigned to this bin (1):
- CDE02G0068
